Myo-inositol biosynthesis in Aspergillus niger

Class: Polyol metabolism. Proteins placed by automatic annotation (unreviewed entries).

Sub-pathway: myo-inositol from D-glucose 6-phosphate
Step 1 of 2: inositol-3-phosphate synthase (EC 5.5.1.4). Genes: Q6UP00
  D-glucose 6-phosphate = 1D-myo-inositol 3-phosphate [RHEA:10716]
